EMBL GEMs Kitasatospora setae KM 6054: Redox Metabolism
Organism: Kitasatospora setae KM 6054
5 reactions and 7 genes.
The model file names no subsystems; reactions are grouped by the subsystem or pathway that their identifiers have in BiGG, VMH, KEGG or MetaCyc, so a group may be only a fragment of its pathway.

1. BMNMSHS
   Mycothiol (reduced) + Bimane -> 2 H+ + Bimane conjugated mycothiol (mtb)  (cytosol)

2. Cys-1D-myo-inositol 2-deoxy-D-glucopyranoside synthase (CIGAMS)
   ATP + L-Cysteine + 1D-myo-inositol 2-deoxy-D-glucopyranoside -> AMP + 2 H+ + Diphosphate + Cys-1D-myo-inositol 2-deoxy-D-glucopyranoside  (cytosol)
   Genes: WP_014139694.1

3. Formyl coa hydrolase (FCOAH2), EC 3.1.2.10
   Formyl-CoA + H2O -> CoA + Formate + H+  (cytosol)
   Genes: WP_014138836.1

4. Peroxidase (multiple substrates) (PRDX), EC 1.11.1.7
   Hydrogen peroxide + Methanol -> Formaldehyde + 2 H2O  (cytosol)
   Genes: WP_014134918.1

5. Aldehyde dehydrogenase  formaldehyde  NAD (ALDD1), EC 1.2.1.46
   Formaldehyde + H2O + NAD+ -> Formate + 2 H+ + NADH  (cytosol)
   Genes: WP_014133820.1 or WP_014135181.1 or WP_014136133.1 or WP_014138768.1

Genes: WP_014133820.1, WP_014135181.1, WP_014136133.1, WP_014138768.1, WP_014139694.1, WP_014138836.1, WP_014134918.1